Carbohydrate-active enzymes of one genome, by CAZy family (locus or protein name [GenBank protein]).
Glycoside Hydrolases (GH) in 51 proteins; GlycosylTransferases (GT) in 42 proteins; Carbohydrate Esterases (CE) in 4 proteins; Carbohydrate-Binding Modules (CBM) in 8 proteins

GH1
  CCU01_006280 [QCH96708.1]
  CCU01_005355 [QCH92353.1]
GH2
  CCU01_003735 [QCH92080.1]
  CCU01_013845 [QCH93828.1]
  CCU01_023740 [QCH95516.1]
GH3
  CCU01_018090 [QCH94541.1]
  CCU01_009625 (BglX) [QCH93107.1]
GH4
  CCU01_013220 [QCH93713.1]
  CCU01_000080 [QCH91418.1]
  CCU01_027460 [QCH96164.1]
GH8
  CCU01_001205 [QCH91619.1]
GH13
  CCU01_011500 [QCH93408.1]
  CCU01_026480 (fragment) [QCH95999.1]
  CCU01_000955 [QCH91578.1]
  CCU01_015975 [QCH94191.1]
GH23
  CCU01_025555 [QCH96892.1]
  CCU01_007240 (MltF) [QCH92675.1]
  CCU01_017290 [QCH94406.1]
  CCU01_004895 [QCH92275.1]
GH23+CBM50+CBM50
  CCU01_024370 [QCH95625.1]
GH24
  CCU01_017910 [QCH94511.1]
  CCU01_019530 [QCH94777.1]
  CCU01_014270 [QCH93899.1]
  CCU01_028055 [QCH96266.1]
  CCU01_015540 [QCH94115.1]
  CCU01_009725 [QCH93122.1]
  CCU01_006695 [QCH92590.1]
  CCU01_011050 [QCH93330.1]
  CCU01_022670 [QCH95321.1]
  CCU01_016440 [QCH94273.1]
  CCU01_012335 [QCH93555.1]
GH25
  CCU01_010030 [QCH93172.1]
GH31
  CCU01_000550 [QCH91503.1]
GH37
  CCU01_017240 [QCH94397.1]
  CCU01_001280 [QCH91631.1]
GH63
  CCU01_003715 [QCH92076.1]
GH65
  CCU01_015940 [QCH94184.1]
GH73
  CCU01_018220 (FlgJ) [QCH94567.1]
GH77
  CCU01_002025 [QCH91772.1]
GH102
  CCU01_005765 [QCH92423.1]
GH103
  CCU01_006355 [QCH92534.1]
GH104
  CCU01_029125 [QCH96450.1]
GH127
  CCU01_000925 [QCH91572.1]
GH186
  CCU01_018385 [QCH96833.1]
  CCU01_015170 [QCH94051.1]
GHnc
  CCU01_000315 [QCH91459.1]
  CCU01_000960 [QCH91579.1]
  CCU01_018140 (YceG) [QCH94551.1]
GT1
  CCU01_018710 [QCH94647.1]
GT2
  CCU01_000715 [QCH91533.1]
  CCU01_000750 [QCH91540.1]
  CCU01_019065 (PgaC) [QCH94700.1]
  CCU01_001645 [QCH91701.1]
  CCU01_018380 [QCH94598.1]
  CCU01_010255 (WcaE) [QCH93212.1]
  CCU01_010235 (WcaA) [QCH93208.1]
  CCU01_001195 [QCH91617.1]
  CCU01_008970 [QCH92987.1]
GT4
  CCU01_010390 [QCH93237.1]
  CCU01_010280 (WcaI) [QCH93217.1]
  CCU01_000685 [QCH91527.1]
  CCU01_010310 (WcaL) [QCH93223.1]
GT5
  CCU01_001940 [QCH91756.1]
GT8
  CCU01_000695 [QCH91529.1]
  CCU01_000700 [QCH91530.1]
  CCU01_000710 [QCH91532.1]
GT9
  CCU01_000730 [QCH91536.1]
  CCU01_000725 (RfaC) [QCH91535.1]
  CCU01_000680 (RfaQ) [QCH91526.1]
GT19
  CCU01_024520 [QCH95648.1]
GT20
  CCU01_012020 [QCH93499.1]
GT26
  CCU01_029890 [QCH96580.1]
GT28
  CCU01_025010 [QCH95742.1]
GT30
  CCU01_000675 [QCH91525.1]
GT35
  CCU01_001945 [QCH91757.1]
  CCU01_002020 [QCH91771.1]
GT51
  CCU01_002155 [QCH91796.1]
  CCU01_007420 [QCH92709.1]
  CCU01_024690 [QCH95680.1]
  CCU01_003055 [QCH91960.1]
GT56
  CCU01_029900 [QCH96582.1]
GT83
  CCU01_008955 [QCH92984.1]
GT119
  CCU01_022100 (RodA) [QCH95215.1]
  CCU01_025015 [QCH95743.1]
GT120
  CCU01_029895 [QCH96581.1]
GT121
  CCU01_000720 [QCH91534.1]
GTnc
  CCU01_022480 [QCH95287.1]
  CCU01_010245 (WcaC) [QCH93210.1]
  CCU01_011220 [QCH93362.1]
  CCU01_027095 [QCH96106.1]
CE9
  CCU01_021900 [QCH95185.1]
  CCU01_003410 (NagA) [QCH92023.1]
CE11
  CCU01_024980 [QCH95736.1]
CEnc
  CCU01_026265 [QCH96901.1]
CBM34+GH13
  CCU01_023425 [QCH95459.1]
CBM48+GH13
  CCU01_001930 [QCH91754.1]
  CCU01_001925 [QCH91753.1]
CBM50
  CCU01_006140 (NlpD) [QCH92496.1]
  CCU01_005545 [QCH92390.1]
  CCU01_006560 (LysM) [QCH92569.1]
  CCU01_012545 (MepM) [QCH93591.1]

Name of this entry: Escherichia coli O145:NM FWSEC0002.